Galactose metabolism in Thalictrum thalictroides

Class: Carbohydrate metabolism. Proteins placed by automatic annotation (unreviewed entries).

Member: UDP-glucose 4-epimerase (EC 5.1.3.2). Genes: FRX31_027679 (A0A7J6VCB0), FRX31_010337 (A0A7J6WUA7)
  UDP-alpha-D-glucose = UDP-alpha-D-galactose [RHEA:22168]
Other members. Genes: FRX31_016905 (A0A7J6W9J8)
